Organism: Triticum turgidum
Source: MapMan bin assignment (PLAZA 5.0)

Genes assigned to this bin (6):
TRITD1Av1G076820, TRITD1Bv1G076920, TRITD3Av1G227420, TRITD3Bv1G214040, TRITD4Av1G215900, TRITD5Bv1G244480

MapMan bin: External stimuli response > symbiont > symbiosis signalling pathway > calcium cation channel (DMI1/Pollux/Castor)
Identifier: 26.10.1.4
Parent bin: External stimuli response > symbiont > symbiosis signalling pathway
